# External stimuli response > drought > stomatal closure signalling

Organism: Daucus carota
Source: MapMan bin assignment (PLAZA 5.0)

External stimuli response > drought > stomatal closure signalling > histone methylase (CAU1/PRMT5) (1):
DCAR_001159

External stimuli response > drought > stomatal closure signalling > calcium sensor (CAS) (1):
DCAR_015123

Identifier: 26.5.1
Parent bin: External stimuli response > drought
Child terms with annotated genes: External stimuli response > drought > stomatal closure signalling > histone methylase (CAU1/PRMT5) (1); External stimuli response > drought > stomatal closure signalling > calcium sensor (CAS) (1)
